Pathway: Fatty acid biosynthesis - Guyparkeria sp. TX1
KEGG pathway guy00061
Organism: Guyparkeria sp. TX1
Genes are placed on KEGG's reference pathway by orthology. The organism may not use every step.
Only part of this genome's gene assignments is listed here.
Class: Metabolism > Lipid metabolism

## Reactions
* Acetyl-[acyl-carrier protein] + Malonyl-[acyl-carrier protein] => Acetoacetyl-[acp]. Acetyl-[acyl-carrier protein] + Malonyl-[acyl-carrier protein] <=> Acetoacetyl-[acp] + CO2 + Acyl-carrier protein (R04355, EC 2.3.1.179). Catalysed by 3-oxoacyl-[acyl-carrier-protein] synthase II: fabF (VWP12_05885).
* Butyryl-[acp] + Malonyl-[acyl-carrier protein] => 3-Oxohexanoyl-[acp]. Butyryl-[acp] + Malonyl-[acyl-carrier protein] <=> 3-Oxohexanoyl-[acp] + CO2 + Acyl-carrier protein (R04952, EC 2.3.1.179). Catalysed by 3-oxoacyl-[acyl-carrier-protein] synthase II: fabF.
* Hexanoyl-[acp] + Malonyl-[acyl-carrier protein] => 3-Oxooctanoyl-[acp]. Hexanoyl-[acp] + Malonyl-[acyl-carrier protein] <=> 3-Oxooctanoyl-[acp] + CO2 + Acyl-carrier protein (R04957, EC 2.3.1.179). Catalysed by 3-oxoacyl-[acyl-carrier-protein] synthase II: fabF.
* Octanoyl-[acp] + Malonyl-[acyl-carrier protein] => 3-Oxodecanoyl-[acp]. Octanoyl-[acp] + Malonyl-[acyl-carrier protein] <=> 3-Oxodecanoyl-[acp] + CO2 + Acyl-carrier protein (R04960, EC 2.3.1.179). Catalysed by 3-oxoacyl-[acyl-carrier-protein] synthase II: fabF.
* Decanoyl-[acp] + Malonyl-[acyl-carrier protein] => 3-Oxododecanoyl-[acp]. Decanoyl-[acp] + Malonyl-[acyl-carrier protein] <=> 3-Oxododecanoyl-[acp] + CO2 + Acyl-carrier protein (R04963, EC 2.3.1.179). Catalysed by 3-oxoacyl-[acyl-carrier-protein] synthase II: fabF.
* Dodecanoyl-[acyl-carrier protein] + Malonyl-[acyl-carrier protein] => 3-Oxotetradecanoyl-[acp]. Dodecanoyl-[acyl-carrier protein] + Malonyl-[acyl-carrier protein] <=> 3-Oxotetradecanoyl-[acp] + CO2 + Acyl-carrier protein (R04726, EC 2.3.1.179). Catalysed by 3-oxoacyl-[acyl-carrier-protein] synthase II: fabF.
* Tetradecanoyl-[acp] + Malonyl-[acyl-carrier protein] => 3-Oxohexadecanoyl-[acp]. Tetradecanoyl-[acp] + Malonyl-[acyl-carrier protein] <=> 3-Oxohexadecanoyl-[acp] + CO2 + Acyl-carrier protein (R04968, EC 2.3.1.179). Catalysed by 3-oxoacyl-[acyl-carrier-protein] synthase II: fabF.
* Acetyl-CoA + Malonyl-[acyl-carrier protein] => Acetoacetyl-[acp]. Acetyl-CoA + Malonyl-[acyl-carrier protein] <=> Acetoacetyl-[acp] + CoA + CO2 (R10707, EC 2.3.1.180). Catalysed by 3-oxoacyl-[acyl-carrier-protein] synthase III: VWP12_00385.
* Acyl-[acyl-carrier protein] + Malonyl-[acyl-carrier protein] => 3-Oxoacyl-[acyl-carrier protein]. Acyl-[acyl-carrier protein] + Malonyl-[acyl-carrier protein] <=> 3-Oxoacyl-[acyl-carrier protein] + CO2 + Acyl-carrier protein (R02768, EC 2.3.1.179). Catalysed by 3-oxoacyl-[acyl-carrier-protein] synthase II: fabF.
* Hexadecanoyl-[acp] + Malonyl-[acyl-carrier protein] => 3-Oxostearoyl-[acp]. Hexadecanoyl-[acp] + Malonyl-[acyl-carrier protein] <=> 3-Oxostearoyl-[acp] + Acyl-carrier protein + CO2 (R07762, EC 2.3.1.179). Catalysed by 3-oxoacyl-[acyl-carrier-protein] synthase II: fabF.
